Pathway: Citrate cycle (TCA cycle) - Mycolicibacterium diernhoferi
KEGG pathway mdf00020
Organism: Mycolicibacterium diernhoferi (Prokaryotes > Bacteria > Actinomycetota > Mycolicibacterium)
The steps and any description are KEGG's general ones. This genome's genes are matched to them by orthology.
Class: Metabolism > Carbohydrate metabolism

Citrate cycle (TCA cycle, Krebs cycle) (module M00009, complete in this genome)
1) Acetyl-CoA + Oxaloacetate <=> Citrate. Citrate + CoA <=> Acetyl-CoA + H2O + Oxaloacetate (R00351, EC 2.3.3.1). Catalysed by citrate synthase: K0O62_24230, K0O62_24250.
2) Citrate <=> Isocitrate. Citrate <=> cis-Aconitate + H2O (R01325, EC 4.2.1.3). Catalysed by aconitate hydratase A / 2-methylisocitrate dehydratase: acnA (K0O62_13735). Then: Isocitrate <=> cis-Aconitate + H2O (R01900, EC 4.2.1.3). Catalysed by aconitate hydratase A / 2-methylisocitrate dehydratase: acnA. Alternatively: Citrate <=> Isocitrate (R01324, EC 4.2.1.3). Catalysed by aconitate hydratase A / 2-methylisocitrate dehydratase: acnA.
3) Isocitrate => 2-Oxoglutarate. Isocitrate + NADP+ <=> Oxalosuccinate + NADPH + H+ (R01899, EC 1.1.1.42). Catalysed by isocitrate dehydrogenase: K0O62_07305. Then: Oxalosuccinate <=> 2-Oxoglutarate + CO2 (R00268, EC 1.1.1.42). Catalysed by isocitrate dehydrogenase: K0O62_07305. Alternatively: Isocitrate + NADP+ <=> 2-Oxoglutarate + CO2 + NADPH + H+ (R00267, EC 1.1.1.42). Catalysed by isocitrate dehydrogenase: K0O62_07305.
4) 2-Oxoglutarate + Enzyme N6-(lipoyl)lysine => [Dihydrolipoyllysine-residue succinyltransferase] S-succinyldihydrolipoyllysine. 2-Oxoglutarate + Thiamin diphosphate <=> 3-Carboxy-1-hydroxypropyl-ThPP + CO2 (R00621, EC 1.2.4.2). Catalysed by multifunctional 2-oxoglutarate metabolism enzyme: K0O62_21625. Then: 3-Carboxy-1-hydroxypropyl-ThPP + Enzyme N6-(lipoyl)lysine <=> [Dihydrolipoyllysine-residue succinyltransferase] S-succinyldihydrolipoyllysine + Thiamin diphosphate (R03316, EC 1.2.4.2). Catalysed by multifunctional 2-oxoglutarate metabolism enzyme: K0O62_21625. Alternatively: 2-Oxoglutarate + Enzyme N6-(lipoyl)lysine <=> [Dihydrolipoyllysine-residue succinyltransferase] S-succinyldihydrolipoyllysine + CO2 (R01700, EC 1.2.4.2). Catalysed by multifunctional 2-oxoglutarate metabolism enzyme: K0O62_21625.
5) [Dihydrolipoyllysine-residue succinyltransferase] S-succinyldihydrolipoyllysine <=> Succinyl-CoA + Enzyme N6-(dihydrolipoyl)lysine. Succinyl-CoA + Enzyme N6-(dihydrolipoyl)lysine <=> CoA + [Dihydrolipoyllysine-residue succinyltransferase] S-succinyldihydrolipoyllysine (R02570, EC 2.3.1.61). Catalysed by multifunctional 2-oxoglutarate metabolism enzyme: K0O62_21625.
6) Enzyme N6-(dihydrolipoyl)lysine <=> Enzyme N6-(lipoyl)lysine. Enzyme N6-(dihydrolipoyl)lysine + NAD+ <=> Enzyme N6-(lipoyl)lysine + NADH + H+ (R07618, EC 1.8.1.4). Catalysed by dihydrolipoyl dehydrogenase: lpdA (K0O62_03325), lpdA (K0O62_04120).
- Alternative to steps 4-5: 2-Oxoglutarate <=> Succinyl-CoA. 2 Reduced ferredoxin + Succinyl-CoA + CO2 + 2 H+ <=> 2 Oxidized ferredoxin + 2-Oxoglutarate + CoA (R01197, EC 1.2.7.11, 1.2.7.3). Catalysed by 2-oxoglutarate/2-oxoacid ferredoxin oxidoreductase subunit alpha: K0O62_19535; 2-oxoglutarate/2-oxoacid ferredoxin oxidoreductase subunit beta: K0O62_19530.
7) Succinyl-CoA <=> Succinate. ATP + Succinate + CoA <=> ADP + Orthophosphate + Succinyl-CoA (R00405, EC 6.2.1.5). Catalysed by succinyl-CoA synthetase alpha subunit: sucD (K0O62_23680); succinyl-CoA synthetase beta subunit: sucC (K0O62_23685).
8) Succinate <=> Fumarate. Quinone + Succinate <=> Hydroquinone + Fumarate (R02164, EC 1.3.5.1). Catalysed by succinate dehydrogenase flavoprotein subunit: K0O62_02080, sdhA (K0O62_07405), K0O62_21245; succinate dehydrogenase iron-sulfur subunit: K0O62_02075, K0O62_07400, K0O62_21240; succinate dehydrogenase cytochrome b subunit: sdhC (K0O62_07415), K0O62_21250; succinate dehydrogenase membrane anchor subunit: K0O62_07410.
9) Fumarate <=> (S)-Malate. (S)-Malate <=> Fumarate + H2O (R01082, EC 4.2.1.2). Catalysed by fumarate hydratase, class II: K0O62_22455.
10) (S)-Malate => Oxaloacetate. (S)-Malate + Quinone <=> Oxaloacetate + Hydroquinone (R00361, EC 1.1.5.4). Catalysed by malate dehydrogenase (quinone): mqo (K0O62_11780), mqo (K0O62_17550).

Pyruvate oxidation, pyruvate => acetyl-CoA (module M00307, complete in this genome)
1) Pyruvate + Thiamin diphosphate => 2-(alpha-Hydroxyethyl)thiamine diphosphate. Pyruvate + Thiamin diphosphate <=> 2-(alpha-Hydroxyethyl)thiamine diphosphate + CO2 (R00014, EC 1.2.4.1). Catalysed by pyruvate dehydrogenase E1 component: aceE (K0O62_18240).
2) 2-(alpha-Hydroxyethyl)thiamine diphosphate + Enzyme N6-(lipoyl)lysine <=> [Dihydrolipoyllysine-residue acetyltransferase] S-acetyldihydrolipoyllysine + Thiamin diphosphate (R03270, EC 1.2.4.1). Catalysed by pyruvate dehydrogenase E1 component: aceE.
3) [Dihydrolipoyllysine-residue acetyltransferase] S-acetyldihydrolipoyllysine <=> Acetyl-CoA + Enzyme N6-(dihydrolipoyl)lysine. Acetyl-CoA + Enzyme N6-(dihydrolipoyl)lysine <=> CoA + [Dihydrolipoyllysine-residue acetyltransferase] S-acetyldihydrolipoyllysine (R02569, EC 2.3.1.12). Catalysed by pyruvate dehydrogenase E2 component (dihydrolipoyllysine-residue acetyltransferase): sucB (K0O62_17970).
- Alternative to steps 1-3: Pyruvate => Acetyl-CoA. Pyruvate + CoA + NAD+ <=> Acetyl-CoA + CO2 + NADH + H+ (R00209, EC 1.2.1.104). Catalysed by pyruvate dehydrogenase E1 component: aceE; dihydrolipoyl dehydrogenase: lpdA; pyruvate dehydrogenase E2 component (dihydrolipoyllysine-residue acetyltransferase): sucB. Alternatively: 2 Reduced ferredoxin + Acetyl-CoA + CO2 + 2 H+ <=> 2 Oxidized ferredoxin + Pyruvate + CoA (R01196, EC 1.2.7.11). Catalysed by 2-oxoglutarate/2-oxoacid ferredoxin oxidoreductase subunit alpha: K0O62_19535; 2-oxoglutarate/2-oxoacid ferredoxin oxidoreductase subunit beta: K0O62_19530.
4) Enzyme N6-(dihydrolipoyl)lysine <=> Enzyme N6-(lipoyl)lysine. Reaction R07618 (lpdA), as in step 6 of module M00009.

Further reactions
- Oxaloacetate => Phosphoenolpyruvate. GTP + Oxaloacetate <=> GDP + Phosphoenolpyruvate + CO2 (R00431, EC 4.1.1.32). Catalysed by phosphoenolpyruvate carboxykinase (GTP): K0O62_01770.
- Oxaloacetate => Phosphoenolpyruvate. ITP + Oxaloacetate <=> IDP + Phosphoenolpyruvate + CO2 (R00726, EC 4.1.1.32). Catalysed by phosphoenolpyruvate carboxykinase (GTP): K0O62_01770.
- Pyruvate => Oxaloacetate. ATP + Pyruvate + HCO3- <=> ADP + Orthophosphate + Oxaloacetate (R00344, EC 6.4.1.1). Catalysed by pyruvate carboxylase: K0O62_00560, K0O62_10885.

Modules complete in this genome
- Citrate cycle, first carbon oxidation, oxaloacetate => 2-oxoglutarate (M00010)
- Citrate cycle, second carbon oxidation, 2-oxoglutarate => oxaloacetate (M00011)
- Gluconeogenesis, oxaloacetate => fructose-6P (M00003)
- Citrate cycle (TCA cycle, Krebs cycle) (M00009)
- Pyruvate oxidation, pyruvate => acetyl-CoA (M00307)
